Pathway: Ascorbate and aldarate metabolism - Halobacillus mangrovi
KEGG pathway hmn00053
Organism: Halobacillus mangrovi (Prokaryotes > Bacteria > Bacilli > Halobacillus)
Projected from a reference pathway through KEGG orthologs, so not all of it need apply to this organism.
Class: Metabolism > Carbohydrate metabolism

[UDP-GlcA/GalA biosynthesis, UDP-Glc => UDP-GlcA => UDP-GalA (module M00999, complete in this genome)]
1. UDP-glucose => UDP-glucuronate. UDP-glucose + H2O + 2 NAD+ <=> UDP-glucuronate + 2 NADH + 2 H+ (R00286, EC 1.1.1.22). Catalysed by UDPglucose 6-dehydrogenase: HM131_05160, HM131_14315.
2. UDP-glucuronate <=> UDP-D-galacturonate (R01385, EC 5.1.3.6). Catalysed by UDP-glucuronate 4-epimerase: HM131_05165, HM131_14350.

[Further reactions]
- Ascorbate => L-Ascorbate 6-phosphate. Protein N(pi)-phospho-L-histidine + Ascorbate <=> Protein histidine + L-Ascorbate 6-phosphate (R07671, EC 2.7.1.194). Catalysed by ascorbate PTS system EIIB component: HM131_05290; ascorbate PTS system EIIC component: HM131_05285.
- L-Galactose => L-Galactono-1,4-lactone. L-Galactose + NAD+ <=> L-Galactono-1,4-lactone + NADH + H+ (R07675, EC 1.1.1.122). Catalysed by D-threo-aldose 1-dehydrogenase: HM131_02040.
- D-Glucuronolactone <=> D-Glucarate. D-Glucuronolactone + NAD+ + 2 H2O <=> D-Glucarate + NADH + H+ (R02957, EC 1.2.1.3). Catalysed by aldehyde dehydrogenase (NAD+): HM131_09930, HM131_12570.
- 2,5-Dioxopentanoate <=> 2-Oxoglutarate. 2,5-Dioxopentanoate + NADP+ + H2O <=> 2-Oxoglutarate + NADPH + H+ (R00264, EC 1.2.1.3). Catalysed by aldehyde dehydrogenase (NAD+): HM131_09930, HM131_12570.

[Modules complete in this genome]
- UDP-GlcA/GalA biosynthesis, UDP-Glc => UDP-GlcA => UDP-GalA (M00999)
